# Carbohydrate metabolism > trehalose metabolism

Organism: Carica papaya
Source: MapMan bin assignment (PLAZA 5.0)

Carbohydrate metabolism > trehalose metabolism > trehalose-6-phosphate synthase (3):
- Cpa.g.sc17.165
- Cpa.g.sc17.166
- Cpa.g.sc77.64

Carbohydrate metabolism > trehalose metabolism > trehalose-6-phosphate phosphatase (5):
Cpa.g.sc405.5, Cpa.g.sc29.128, Cpa.g.sc3.314, Cpa.g.sc273.1, Cpa.g.sc36.114

Carbohydrate metabolism > trehalose metabolism > trehalase (1):
Cpa.g.sc15.13

Identifier: 3.3
Parent bin: Carbohydrate metabolism
Child terms with annotated genes: Carbohydrate metabolism > trehalose metabolism > trehalose-6-phosphate synthase (3); Carbohydrate metabolism > trehalose metabolism > trehalose-6-phosphate phosphatase (5); Carbohydrate metabolism > trehalose metabolism > trehalase (1)
